Exchange/demand reaction in Lachnospiraceae nov ERR2230114
Subsystem of AGORA2 Lachnospiraceae nov ERR2230114, a genome-scale metabolic model of Lachnospiraceae nov ERR2230114, version 2.01. It holds 108 reactions and 112 genes.
Reactions are grouped by the subsystem they have in other AGORA2 strains.

- ATP + H2O -> ADP + H+ + phosphate in the cytoplasm. Demand for ATP, Cytosolic, no gene assigned.
- -> DNA replication in the cytoplasm. DNA replication, encoded by ERR2230114.contigs.RAST.CDS.1002 and (ERR2230114.contigs.RAST.CDS.1983 or ERR2230114.contigs.RAST.CDS.387) and (ERR2230114.contigs.RAST.CDS.957 or ERR2230114.contigs.RAST.CDS.1245 or ERR2230114.contigs.RAST.CDS.287) and ERR2230114.contigs.RAST.CDS.1722 and unknown gene and ERR2230114.contigs.RAST.CDS.1752 and (ERR2230114.contigs.RAST.CDS.2158 or ERR2230114.contigs.RAST.CDS.2095 or ERR2230114.contigs.RAST.CDS.467) and ERR2230114.contigs.RAST.CDS.520 and ERR2230114.contigs.RAST.CDS.1751 and unknown gene and (ERR2230114.contigs.RAST.CDS.770 or ERR2230114.contigs.RAST.CDS.1524) and ERR2230114.contigs.RAST.CDS.1407 and ERR2230114.contigs.RAST.CDS.1051 and (ERR2230114.contigs.RAST.CDS.1253 or ERR2230114.contigs.RAST.CDS.1995) and ERR2230114.contigs.RAST.CDS.730 and ERR2230114.contigs.RAST.CDS.427 and (ERR2230114.contigs.RAST.CDS.734 or ERR2230114.contigs.RAST.CDS.982) and ERR2230114.contigs.RAST.CDS.983 and ERR2230114.contigs.RAST.CDS.735 and ERR2230114.contigs.RAST.CDS.1856 and ERR2230114.contigs.RAST.CDS.731 and unknown gene and ERR2230114.contigs.RAST.CDS.2106.
- -> Protein biosynthesis in the cytoplasm. Protein biosynthesis, encoded by ERR2230114.contigs.RAST.CDS.1292 and ERR2230114.contigs.RAST.CDS.32 and ERR2230114.contigs.RAST.CDS.777 and ERR2230114.contigs.RAST.CDS.30 and ERR2230114.contigs.RAST.CDS.1833 and ERR2230114.contigs.RAST.CDS.425 and ERR2230114.contigs.RAST.CDS.798 and ERR2230114.contigs.RAST.CDS.29 and unknown gene and ERR2230114.contigs.RAST.CDS.1299 and ERR2230114.contigs.RAST.CDS.1654 and ERR2230114.contigs.RAST.CDS.1982 and ERR2230114.contigs.RAST.CDS.45 and unknown gene and ERR2230114.contigs.RAST.CDS.956 and ERR2230114.contigs.RAST.CDS.1700 and ERR2230114.contigs.RAST.CDS.1265 and ERR2230114.contigs.RAST.CDS.57 and ERR2230114.contigs.RAST.CDS.33 and ERR2230114.contigs.RAST.CDS.65 and ERR2230114.contigs.RAST.CDS.40 and ERR2230114.contigs.RAST.CDS.1440 and ERR2230114.contigs.RAST.CDS.1699 and ERR2230114.contigs.RAST.CDS.38 and ERR2230114.contigs.RAST.CDS.1717 and (ERR2230114.contigs.RAST.CDS.2426 or ERR2230114.contigs.RAST.CDS.1195) and ERR2230114.contigs.RAST.CDS.1367 and ERR2230114.contigs.RAST.CDS.1713 and ERR2230114.contigs.RAST.CDS.36 and ERR2230114.contigs.RAST.CDS.1726 and (ERR2230114.contigs.RAST.CDS.1542 or ERR2230114.contigs.RAST.CDS.2413) and ERR2230114.contigs.RAST.CDS.1499 and ERR2230114.contigs.RAST.CDS.34 and ERR2230114.contigs.RAST.CDS.53 and ERR2230114.contigs.RAST.CDS.525 and ERR2230114.contigs.RAST.CDS.2255 and ERR2230114.contigs.RAST.CDS.43 and ERR2230114.contigs.RAST.CDS.1652 and ERR2230114.contigs.RAST.CDS.31 and ERR2230114.contigs.RAST.CDS.2427 and ERR2230114.contigs.RAST.CDS.46 and ERR2230114.contigs.RAST.CDS.1541 and ERR2230114.contigs.RAST.CDS.39 and ERR2230114.contigs.RAST.CDS.1288 and ERR2230114.contigs.RAST.CDS.1054 and unknown gene and ERR2230114.contigs.RAST.CDS.1280 and ERR2230114.contigs.RAST.CDS.794 and ERR2230114.contigs.RAST.CDS.442 and ERR2230114.contigs.RAST.CDS.1984 and ERR2230114.contigs.RAST.CDS.52 and ERR2230114.contigs.RAST.CDS.792 and ERR2230114.contigs.RAST.CDS.2425 and ERR2230114.contigs.RAST.CDS.778 and ERR2230114.contigs.RAST.CDS.793 and ERR2230114.contigs.RAST.CDS.54 and ERR2230114.contigs.RAST.CDS.47 and ERR2230114.contigs.RAST.CDS.1834 and ERR2230114.contigs.RAST.CDS.27 and ERR2230114.contigs.RAST.CDS.1016 and ERR2230114.contigs.RAST.CDS.189 and unknown gene and ERR2230114.contigs.RAST.CDS.42 and ERR2230114.contigs.RAST.CDS.716 and ERR2230114.contigs.RAST.CDS.28 and ERR2230114.contigs.RAST.CDS.1901 and ERR2230114.contigs.RAST.CDS.1823 and ERR2230114.contigs.RAST.CDS.37 and ERR2230114.contigs.RAST.CDS.64 and ERR2230114.contigs.RAST.CDS.1289 and ERR2230114.contigs.RAST.CDS.41 and ERR2230114.contigs.RAST.CDS.44 and ERR2230114.contigs.RAST.CDS.1023 and ERR2230114.contigs.RAST.CDS.55 and ERR2230114.contigs.RAST.CDS.35 and ERR2230114.contigs.RAST.CDS.729 and ERR2230114.contigs.RAST.CDS.669.
- -> RNA transcription in the cytoplasm. RNA transcription, encoded by ERR2230114.contigs.RAST.CDS.728 and ERR2230114.contigs.RAST.CDS.451 and ERR2230114.contigs.RAST.CDS.180 and ERR2230114.contigs.RAST.CDS.791 and unknown genes and ERR2230114.contigs.RAST.CDS.790 and unknown gene and ERR2230114.contigs.RAST.CDS.935 and ERR2230114.contigs.RAST.CDS.1714 and unknown gene and ERR2230114.contigs.RAST.CDS.56 and ERR2230114.contigs.RAST.CDS.1723.
Boundary reactions, cytoplasm, leaves the system: 4-Hydroxy-benzyl alcohol; 5-deoxyribose; Biotin.
Boundary reactions, cytoplasm, both ways: 4,5-dihydroxy-2,3-pentanedione; Produced biomass; Peptidoglycan polymer (n-1 subunits).
Boundary reactions, extracellular, both ways: meso-2,6-Diaminoheptanedioate; 4-hydroxybenzoate; Acetate; N-acetyl-D-glucosamine; L-alanine; L-alanyl-L-aspartate; L-alanyl-L-glutamine; L-alanyl-L-glutamate; L-alanylglycine; L-alanyl-L-histidine; L-alanyl-L-leucine; L-alanyl-L-threonine; L-arabinose; Arbutin; Biotin; calcium(2+); Cadmium; cellobiose; L-cysteinylglycine; Chloride; Carbon dioxide; Co2+; chromate; Cu2+; laurate; 2-deoxy-D-ribose; Fe2+; Fe3+; Folate; Formate; D-Fructose; Fumarate; D-Galactose; galactitol; D-Glucosamine; D-glucose; L-glutamine; L-glutamate; Glycyl-L-asparagine; Glycyl-L-aspartate; Gly-Cys; Glycyl-L-glutamine; Glycyl-L-glutamate; Glycylleucine; Glycyl-L-methionine; Glycylphenylalanine; Glycylproline; Glycyl-L-tyrosine; proton; Water; Hg2+; L-histidine; Hypoxanthine; L-isoleucine; potassium; D-lactate; Lactose; L-leucine; Maltose; Maltohexaose; maltotriose; D-Mannose; D-Methionine; L-methionine; L-methionyl-L-alanine; L-methionine-R-sulfoxide; L-Methionine Sulfoxide; magnesium; Mn2+; D-Mannitol; Menaquinone 7; Sodium; Ammonium; O2; octadecanoate (n-C18:0); Lead; L-phenylalanine; Protoheme; hydrogenphosphate; L-proline; Putrescine; D-ribose; Riboflavin; Salicin; D-glucitol; Siroheme; sulfate; Spermidine; Succinate; Sucrose; Thiamin; Trehalose; L-tryptophan; tetradecanoate (n-C14:0); L-tyrosine; uracil; L-valine; Zinc.